Organism: Pontibacter actiniarum. Proteins placed by automatic annotation (unreviewed entries).

Sub-pathway: (S)-tetrahydrodipicolinate from L-aspartate
Step 1 of 4: aspartate kinase (EC 2.7.2.4). Genes: CA264_00415 (A0A1X9YMC1), CA264_02395 (A0A1X9YNE3)
  L-aspartate + ATP = 4-phospho-L-aspartate + ADP [RHEA:23776]
Step 2 of 4: aspartate-semialdehyde dehydrogenase (EC 1.2.1.11). Genes: asd (CA264_18890, A0A1X9YWZ8)
  L-aspartate 4-semialdehyde + phosphate + NADP(+) = 4-phospho-L-aspartate + NADPH + H(+) [RHEA:24284]
Step 3 of 4: 4-hydroxy-tetrahydrodipicolinate synthase (EC 4.3.3.7). Genes: dapA (CA264_04485, A0A1X9YPH4)
  L-aspartate 4-semialdehyde + pyruvate = (2S,4S)-4-hydroxy-2,3,4,5-tetrahydrodipicolinate + H2O + H(+) [RHEA:34171]

Sub-pathway: DL-2,6-diaminopimelate from LL-2,6-diaminopimelate
Step 1 of 1: diaminopimelate epimerase (EC 5.1.1.7). Genes: dapF (CA264_19550, A0A1X9YX84)
  (2S,6S)-2,6-diaminopimelate = meso-2,6-diaminopimelate [RHEA:15393]

Sub-pathway: L-lysine from DL-2,6-diaminopimelate
Step 1 of 1: diaminopimelate decarboxylase (EC 4.1.1.20). Genes: lysA (CA264_02390, A0A1X9YNH6)
  meso-2,6-diaminopimelate + H(+) = L-lysine + CO2 [RHEA:15101]

Pathway: L-lysine biosynthesis via DAP pathway (amino-acid biosynthesis) in Pontibacter actiniarum.
